Organism: Physcomitrium patens
Source: MapMan bin assignment (MapMan store resource 542)

Genes assigned to this bin (1):
- pp3c24_14090v3.1

MapMan bin: Coenzyme metabolism > molybdenum cofactor biosynthesis > molybdopterin biosynthesis > molybdopterin synthase complex > sulfur carrier component CNX7
Identifier: 7.1.2.2.2
Parent bin: Coenzyme metabolism > molybdenum cofactor biosynthesis > molybdopterin biosynthesis > molybdopterin synthase complex
